RNA biosynthesis > RNA polymerase III-dependent transcription > TFIIIe transcription factor complex > component NRPC13/RPC82
Glycine max, MapMan bin assignment (MapMan store resource 533)

Identifier: 15.4.5.1
Parent bin: RNA biosynthesis > RNA polymerase III-dependent transcription > TFIIIe transcription factor complex

Genes assigned to this bin (3):
- LOC102668398 (DNA-directed RNA polymerase III subunit rpc3)
- LOC100803947 (DNA-directed RNA polymerase III subunit RPC3)
- LOC100784750 (DNA-directed RNA polymerase III subunit rpc3)
